Organism: Salix purpurea
Source: PlantRegMap
Method: promoter scan with the factor's binding motif, no further support

Genes with the motif in their promoter (464):
SapurV1A.0834s0030, SapurV1A.0057s0250, SapurV1A.0160s0180, SapurV1A.0181s0080, SapurV1A.0109s0100, SapurV1A.0108s0140, SapurV1A.0225s0240, SapurV1A.1386s0010, SapurV1A.0020s0350, SapurV1A.0250s0080, SapurV1A.0636s0070, SapurV1A.1638s0090, SapurV1A.0725s0020, SapurV1A.3180s0010, SapurV1A.0892s0030, SapurV1A.0356s0120, SapurV1A.1940s0010, SapurV1A.0006s0050, SapurV1A.0005s0540, SapurV1A.0196s0070, SapurV1A.2256s0030, SapurV1A.0878s0210, SapurV1A.0149s0250, SapurV1A.0066s0240, SapurV1A.0482s0080,
SapurV1A.0334s0010, SapurV1A.3083s0010, SapurV1A.0350s0220, SapurV1A.0255s0230, SapurV1A.0341s0100, SapurV1A.0197s0190, SapurV1A.0444s0050, SapurV1A.0170s0130, SapurV1A.0134s0290, SapurV1A.0359s0020, SapurV1A.0332s0200, SapurV1A.3851s0010, SapurV1A.1359s0020, SapurV1A.0721s0030, SapurV1A.0088s0760, SapurV1A.0357s0170, SapurV1A.0029s0070, SapurV1A.0092s0560, SapurV1A.1192s0030, SapurV1A.0869s0080, SapurV1A.0017s0990, SapurV1A.0015s0850, SapurV1A.0755s0100, SapurV1A.0120s0130, SapurV1A.1758s0040,
SapurV1A.0364s0320, SapurV1A.0002s0030, SapurV1A.0275s0110, SapurV1A.0092s0140, SapurV1A.1170s0030, SapurV1A.0334s0100, SapurV1A.0795s0050, SapurV1A.1325s0040, SapurV1A.0112s0240, SapurV1A.0186s0310, SapurV1A.0931s0080, SapurV1A.0551s0050, SapurV1A.0612s0110, SapurV1A.2256s0020, SapurV1A.0523s0230, SapurV1A.1436s0080, SapurV1A.0989s0060, SapurV1A.1064s0010, SapurV1A.0288s0130, SapurV1A.0017s0960, SapurV1A.1713s0040, SapurV1A.0706s0220, SapurV1A.0243s0210, SapurV1A.1752s0060, SapurV1A.0443s0040,
SapurV1A.0394s0050, SapurV1A.7151s0010, SapurV1A.0282s0300, SapurV1A.0037s0510, SapurV1A.0528s0020, SapurV1A.0400s0220, SapurV1A.0317s0010, SapurV1A.4713s0010, SapurV1A.0317s0150, SapurV1A.0662s0190, SapurV1A.1873s0030, SapurV1A.0200s0130, SapurV1A.0195s0310, SapurV1A.0015s0400, SapurV1A.0307s0090, SapurV1A.0009s0220, SapurV1A.3102s0010, SapurV1A.6466s0010, SapurV1A.0124s0040, SapurV1A.0058s0610, SapurV1A.0025s0490, SapurV1A.0900s0040, SapurV1A.0058s0500, SapurV1A.0041s0260, SapurV1A.0151s0080,
SapurV1A.1430s0050, SapurV1A.0119s0340, SapurV1A.7637s0010, SapurV1A.4968s0020, SapurV1A.0094s0590, SapurV1A.3608s0010, SapurV1A.1882s0020, SapurV1A.0038s0470, SapurV1A.0917s0090, SapurV1A.0690s0140, SapurV1A.1039s0030, SapurV1A.0089s0580, SapurV1A.0037s0080, SapurV1A.0159s0300, SapurV1A.5914s0010, SapurV1A.0170s0020, SapurV1A.0017s0850, SapurV1A.0006s0350, SapurV1A.0052s0180, SapurV1A.0625s0120, SapurV1A.4043s0010, SapurV1A.0202s0160, SapurV1A.1264s0070, SapurV1A.0710s0060, SapurV1A.0070s0150,
SapurV1A.0027s0670, SapurV1A.0543s0180, SapurV1A.0364s0280, SapurV1A.0093s0410, SapurV1A.0225s0290, SapurV1A.0103s0290, SapurV1A.0031s0010, SapurV1A.0384s0210, SapurV1A.0093s0430, SapurV1A.0672s0090, SapurV1A.0268s0080, SapurV1A.0160s0250, SapurV1A.0178s0160, SapurV1A.0161s0030, SapurV1A.2123s0030, SapurV1A.1216s0080, SapurV1A.0153s0360, SapurV1A.2415s0040, SapurV1A.0331s0080, SapurV1A.0196s0050, SapurV1A.0417s0060, SapurV1A.1968s0010, SapurV1A.0846s0100, SapurV1A.0022s0220, SapurV1A.1693s0010,
SapurV1A.0340s0180, SapurV1A.0120s0270, SapurV1A.1282s0020, SapurV1A.1022s0090, SapurV1A.1195s0020, SapurV1A.0086s0170, SapurV1A.1790s0050, SapurV1A.0025s0300, SapurV1A.1019s0040, SapurV1A.0531s0120, SapurV1A.0737s0050, SapurV1A.1356s0020, SapurV1A.0317s0230, SapurV1A.1972s0020, SapurV1A.0024s0180, SapurV1A.0559s0050, SapurV1A.0576s0060, SapurV1A.1152s0090, SapurV1A.1148s0090, SapurV1A.0048s0650, SapurV1A.0056s0160, SapurV1A.0636s0080, SapurV1A.0042s0530, SapurV1A.0869s0020, SapurV1A.0109s0140,
SapurV1A.0714s0060, SapurV1A.0573s0090, SapurV1A.0161s0210, SapurV1A.0500s0080, SapurV1A.0703s0110, SapurV1A.2738s0020, SapurV1A.0675s0140, SapurV1A.0466s0160, SapurV1A.0070s0420, SapurV1A.1784s0010, SapurV1A.1732s0040, SapurV1A.0478s0120, SapurV1A.2240s0020, SapurV1A.0434s0030, SapurV1A.0918s0050, SapurV1A.0115s0020, SapurV1A.0035s0730, SapurV1A.0011s0050, SapurV1A.1365s0120, SapurV1A.3394s0010, SapurV1A.0879s0010, SapurV1A.0611s0160, SapurV1A.0317s0140, SapurV1A.0158s0160, SapurV1A.2272s0020,
SapurV1A.0808s0100, SapurV1A.0061s0560, SapurV1A.0077s0090, SapurV1A.0524s0030, SapurV1A.0708s0020, SapurV1A.0460s0080, SapurV1A.1801s0050, SapurV1A.0030s0210, SapurV1A.2011s0010, SapurV1A.0256s0150, SapurV1A.0469s0060, SapurV1A.0050s0520, SapurV1A.0618s0050, SapurV1A.0091s0370, SapurV1A.5084s0010, SapurV1A.0570s0070, SapurV1A.0116s0140, SapurV1A.0035s0010, SapurV1A.0287s0250, SapurV1A.0090s0560, SapurV1A.0077s0480, SapurV1A.0248s0400, SapurV1A.0050s0210, SapurV1A.0650s0030, SapurV1A.5616s0010,
SapurV1A.1414s0080, SapurV1A.0191s0210, SapurV1A.0048s0200, SapurV1A.1638s0080, SapurV1A.0021s1000, SapurV1A.6053s0010, SapurV1A.1304s0060, SapurV1A.0923s0060, SapurV1A.1211s0050, SapurV1A.3693s0010, SapurV1A.1736s0050, SapurV1A.0299s0080, SapurV1A.0508s0210, SapurV1A.0001s1750, SapurV1A.0365s0030, SapurV1A.0058s0160, SapurV1A.0321s0310, SapurV1A.0229s0340, SapurV1A.0098s0050, SapurV1A.0019s0500, SapurV1A.0114s0280, SapurV1A.0205s0360, SapurV1A.0035s0720, SapurV1A.0135s0380, SapurV1A.1840s0020,
SapurV1A.0834s0120, SapurV1A.1475s0030, SapurV1A.0845s0010, SapurV1A.2595s0010, SapurV1A.0277s0050, SapurV1A.3368s0010, SapurV1A.0014s0230, SapurV1A.0549s0050, SapurV1A.0432s0250, SapurV1A.0007s0700, SapurV1A.0106s0270, SapurV1A.0029s0290, SapurV1A.3912s0010, SapurV1A.0265s0140, SapurV1A.0426s0130, SapurV1A.0350s0230, SapurV1A.0130s0100, SapurV1A.0427s0040, SapurV1A.1258s0040, SapurV1A.4585s0010, SapurV1A.0203s0300, SapurV1A.4026s0010, SapurV1A.0890s0160, SapurV1A.0016s0760, SapurV1A.0067s0030,
SapurV1A.0292s0020, SapurV1A.0083s0100, SapurV1A.0168s0530, SapurV1A.0645s0100, SapurV1A.0330s0180, SapurV1A.0121s0120, SapurV1A.0010s0510, SapurV1A.0374s0260, SapurV1A.0010s0520, SapurV1A.0470s0130, SapurV1A.0143s0270, SapurV1A.0591s0060, SapurV1A.0557s0030, SapurV1A.0583s0060, SapurV1A.0024s0190, SapurV1A.0043s0410, SapurV1A.0900s0020, SapurV1A.0022s0180, SapurV1A.0361s0030, SapurV1A.1320s0070, SapurV1A.0056s0060, SapurV1A.0584s0020, SapurV1A.2103s0030, SapurV1A.1071s0070, SapurV1A.0588s0090,
SapurV1A.0165s0060, SapurV1A.0350s0210, SapurV1A.0064s0010, SapurV1A.1323s0040, SapurV1A.0032s0680, SapurV1A.0564s0050, SapurV1A.0706s0230, SapurV1A.2412s0030, SapurV1A.0568s0050, SapurV1A.0289s0370, SapurV1A.1078s0040, SapurV1A.0688s0030, SapurV1A.1249s0100, SapurV1A.0009s1350, SapurV1A.0365s0160, SapurV1A.4912s0010, SapurV1A.0815s0020, SapurV1A.0648s0060, SapurV1A.0014s0530, SapurV1A.0532s0080, SapurV1A.0145s0490, SapurV1A.0182s0250, SapurV1A.0332s0130, SapurV1A.1519s0050, SapurV1A.0372s0240,
SapurV1A.1601s0040, SapurV1A.1064s0080, SapurV1A.0001s2390, SapurV1A.0125s0420, SapurV1A.0062s0360, SapurV1A.0218s0480, SapurV1A.0047s0650, SapurV1A.0209s0300, SapurV1A.0614s0030, SapurV1A.2120s0030, SapurV1A.0089s0660, SapurV1A.0007s0710, SapurV1A.0227s0040, SapurV1A.2516s0040, SapurV1A.0338s0060, SapurV1A.5238s0020, SapurV1A.0056s0710, SapurV1A.0207s0200, SapurV1A.0338s0170, SapurV1A.0273s0240, SapurV1A.2380s0010, SapurV1A.0460s0090, SapurV1A.3270s0020, SapurV1A.0030s0110, SapurV1A.3398s0020,
SapurV1A.0669s0040, SapurV1A.2746s0020, SapurV1A.0197s0310, SapurV1A.0448s0100, SapurV1A.0004s0180, SapurV1A.0158s0520, SapurV1A.0500s0130, SapurV1A.4906s0010, SapurV1A.0808s0120, SapurV1A.5386s0010, SapurV1A.2973s0010, SapurV1A.0296s0140, SapurV1A.0353s0190, SapurV1A.0181s0230, SapurV1A.1917s0020, SapurV1A.0539s0040, SapurV1A.0919s0010, SapurV1A.1372s0030, SapurV1A.1263s0010, SapurV1A.0010s0450, SapurV1A.0902s0040, SapurV1A.0494s0200, SapurV1A.1040s0020, SapurV1A.0482s0020, SapurV1A.6698s0010,
SapurV1A.0850s0010, SapurV1A.0991s0020, SapurV1A.0408s0030, SapurV1A.0046s0020, SapurV1A.2497s0010, SapurV1A.0006s0080, SapurV1A.0909s0100, SapurV1A.0056s0590, SapurV1A.0103s0330, SapurV1A.0593s0090, SapurV1A.0010s0140, SapurV1A.0020s0700, SapurV1A.0009s0870, SapurV1A.0468s0200, SapurV1A.0036s0430, SapurV1A.0358s0020, SapurV1A.1275s0040, SapurV1A.0025s0420, SapurV1A.0561s0300, SapurV1A.0007s0720, SapurV1A.0379s0090, SapurV1A.0113s0380, SapurV1A.1161s0020, SapurV1A.0029s0160, SapurV1A.0643s0220,
SapurV1A.1528s0010, SapurV1A.0539s0230, SapurV1A.0163s0260, SapurV1A.0677s0150, SapurV1A.0085s0080, SapurV1A.1244s0010, SapurV1A.0174s0190, SapurV1A.0001s2810, SapurV1A.0023s0820, SapurV1A.0667s0230, SapurV1A.1219s0040, SapurV1A.0032s0130, SapurV1A.0294s0120, SapurV1A.0962s0020, SapurV1A.1329s0040, SapurV1A.0141s0230, SapurV1A.0002s0720, SapurV1A.0004s0260, SapurV1A.0054s0390, SapurV1A.0928s0050, SapurV1A.0267s0010, SapurV1A.0649s0140, SapurV1A.1149s0020, SapurV1A.0018s0560, SapurV1A.1623s0060,
SapurV1A.0703s0090, SapurV1A.0663s0060, SapurV1A.0028s0220, SapurV1A.0159s0310, SapurV1A.0260s0320, SapurV1A.0078s0490, SapurV1A.0695s0040, SapurV1A.0013s0720, SapurV1A.0477s0260, SapurV1A.0348s0240, SapurV1A.2887s0030, SapurV1A.0679s0130, SapurV1A.0004s0250, SapurV1A.0983s0020, SapurV1A.0676s0110, SapurV1A.0283s0080, SapurV1A.0263s0360, SapurV1A.0158s0140, SapurV1A.0240s0150, SapurV1A.0647s0060, SapurV1A.0088s0540, SapurV1A.0018s0630, SapurV1A.0392s0080, SapurV1A.0013s0790, SapurV1A.2669s0010,
SapurV1A.0572s0010, SapurV1A.0363s0150, SapurV1A.3386s0010, SapurV1A.0043s0400, SapurV1A.0047s0440, SapurV1A.4174s0010, SapurV1A.2051s0010, SapurV1A.2466s0010, SapurV1A.0010s0090, SapurV1A.1164s0090, SapurV1A.0519s0100, SapurV1A.0726s0180, SapurV1A.0499s0100, SapurV1A.0375s0170

Regulon: SapurV1A.0289s0130 targets
